Chromatin organisation > nucleosome remodeling > other chromatin remodeling activities > SSO1653-like group > chromatin remodeling factor (SHPRH)
Marchantia polymorpha, MapMan bin assignment (MapMan store resource 538)

Identifier: 12.4.8.2.1
Parent bin: Chromatin organisation > nucleosome remodeling > other chromatin remodeling activities > SSO1653-like group

Genes assigned to this bin (2):
- mapoly0021s0042
- mapoly0059s0106
